Organism: Pseudofrankia inefficax. Proteins placed by automatic annotation (unreviewed entries).

Sub-pathway: N(2)-acetyl-L-ornithine from L-glutamate
Step 1 of 4: amino-acid N-acetyltransferase (EC 2.3.1.1); glutamate N-acetyltransferase (EC 2.3.1.35). Genes: argJ (FraEuI1c_1713, E3JA68)
  L-glutamate + acetyl-CoA = N-acetyl-L-glutamate + CoA + H(+) [RHEA:24292]
  N(2)-acetyl-L-ornithine + L-glutamate = N-acetyl-L-glutamate + L-ornithine [RHEA:15349]
Step 2 of 4: acetylglutamate kinase (EC 2.7.2.8). Genes: argB (FraEuI1c_1714, E3JA69)
  N-acetyl-L-glutamate + ATP = N-acetyl-L-glutamyl 5-phosphate + ADP [RHEA:14629]
Step 3 of 4: N-acetyl-gamma-glutamyl-phosphate reductase (EC 1.2.1.38). Genes: argC (FraEuI1c_1712, E3JA67)
  N-acetyl-L-glutamate 5-semialdehyde + phosphate + NADP(+) = N-acetyl-L-glutamyl 5-phosphate + NADPH + H(+) [RHEA:21588]
Step 4 of 4: acetylornithine transaminase (EC 2.6.1.11). Genes: argD (FraEuI1c_1715, E3JA70)
  N(2)-acetyl-L-ornithine + 2-oxoglutarate = N-acetyl-L-glutamate 5-semialdehyde + L-glutamate [RHEA:18049]

Sub-pathway: carbamoyl phosphate from bicarbonate
Step 1 of 1: carbamoyl-phosphate synthase (glutamine-hydrolyzing) (EC 6.3.5.5). Genes: carA (FraEuI1c_1681, E3JA36)
  hydrogencarbonate + L-glutamine + 2 ATP + H2O = carbamoyl phosphate + L-glutamate + 2 ADP + phosphate + 2 H(+) [RHEA:18633]
  L-glutamine + H2O = L-glutamate + NH4(+) [RHEA:15889]
Step 1 of 1: carbamoyl-phosphate synthase (glutamine-hydrolyzing) (EC 6.3.5.5); carbamoyl-phosphate synthase (ammonia) (EC 6.3.4.16). Genes: carB (FraEuI1c_1682, E3JA37)
  hydrogencarbonate + L-glutamine + 2 ATP + H2O = carbamoyl phosphate + L-glutamate + 2 ADP + phosphate + 2 H(+) [RHEA:18633]
  hydrogencarbonate + NH4(+) + 2 ATP = carbamoyl phosphate + 2 ADP + phosphate + 2 H(+) [RHEA:18029]

Sub-pathway: L-arginine from L-ornithine and carbamoyl phosphate
Step 3 of 3: argininosuccinate lyase (EC 4.3.2.1). Genes: argH (FraEuI1c_1718, E3JA73)
  2-(N(omega)-L-arginino)succinate = fumarate + L-arginine [RHEA:24020]

Not placed at a step:
Other members. Genes: argR (FraEuI1c_1717, E3JA72), FraEuI1c_1720 (E3JA75)

Pathway: L-arginine biosynthesis (amino-acid biosynthesis) in Pseudofrankia inefficax.
